Pathway: Arginine and proline metabolism - Burkholderia contaminans
KEGG pathway bcon00330
Organism: Burkholderia contaminans (Prokaryotes > Bacteria > Betaproteobacteria > Burkholderia)
Projected from a reference pathway through KEGG orthologs, so not all of it need apply to this organism.
Class: Metabolism > Amino acid metabolism

## Arginine succinyltransferase pathway, arginine => glutamate (module M00879, complete in this genome)
Step 1: L-Arginine => N2-Succinyl-L-arginine. Succinyl-CoA + L-Arginine <=> CoA + N2-Succinyl-L-arginine (R00832, EC 2.3.1.109). Catalysed by arginine N-succinyltransferase: NL30_09730, NL30_09735.
Step 2: N2-Succinyl-L-arginine => N2-Succinyl-L-ornithine. N2-Succinyl-L-arginine + 2 H2O <=> N2-Succinyl-L-ornithine + CO2 + 2 Ammonia (R04189, EC 3.5.3.23). Catalysed by succinylarginine dihydrolase: NL30_09720.
Step 3: N2-Succinyl-L-ornithine => N-Succinyl-L-glutamate 5-semialdehyde. N2-Succinyl-L-ornithine + 2-Oxoglutarate <=> N-Succinyl-L-glutamate 5-semialdehyde + L-Glutamate (R04217, EC 2.6.1.81). Catalysed by succinylornithine aminotransferase: NL30_09740.
Step 4: N-Succinyl-L-glutamate 5-semialdehyde => N-Succinyl-L-glutamate. N-Succinyl-L-glutamate 5-semialdehyde + NAD+ + H2O <=> N-Succinyl-L-glutamate + NADH + H+ (R05049, EC 1.2.1.71). Catalysed by succinylglutamic semialdehyde dehydrogenase: astD (NL30_09725).
Step 5: N-Succinyl-L-glutamate => L-Glutamate. N-Succinyl-L-glutamate + H2O <=> L-Glutamate + Succinate (R00411, EC 3.5.1.96). Catalysed by succinylglutamate desuccinylase: NL30_09715.

## Polyamine biosynthesis, arginine => agmatine => putrescine => spermidine (module M00133, complete in this genome)
Step 1: L-Arginine => Agmatine. L-Arginine <=> Agmatine + CO2 (R00566, EC 4.1.1.19). Catalysed by arginine decarboxylase: NL30_16160, NL30_30405, NL30_01710, NL30_07140.
Step 2: Agmatine => Putrescine. Agmatine + H2O <=> Putrescine + Urea (R01157, EC 3.5.3.11). Catalysed by agmatinase: NL30_32700, NL30_02980.
Step 3: New starting compound: S-Adenosyl-L-methionine => S-Adenosylmethioninamine. S-Adenosyl-L-methionine + H+ <=> S-Adenosylmethioninamine + CO2 (R00178, EC 4.1.1.50). Catalysed by S-adenosylmethionine decarboxylase: NL30_01845.
Step 4: S-Adenosylmethioninamine + Putrescine => Spermidine. S-Adenosylmethioninamine + Putrescine <=> 5'-Methylthioadenosine + Spermidine (R01920, EC 2.5.1.16). Catalysed by spermidine synthase: NL30_01825, NL30_20910, NL30_37390.

## Proline biosynthesis, glutamate => proline (module M00015, complete in this genome)
Step 1: L-Glutamate => L-Glutamyl 5-phosphate. ATP + L-Glutamate <=> ADP + L-Glutamyl 5-phosphate (R00239, EC 2.7.2.11). Catalysed by glutamate 5-kinase: NL30_21160.
Step 2: L-Glutamyl 5-phosphate => L-Glutamate 5-semialdehyde. L-Glutamate 5-semialdehyde + Orthophosphate + NADP+ <=> L-Glutamyl 5-phosphate + NADPH + H+ (R03313, EC 1.2.1.41). Catalysed by glutamate-5-semialdehyde dehydrogenase: NL30_20815.
Step 3: L-Glutamate 5-semialdehyde <=> (S)-1-Pyrroline-5-carboxylate. L-Glutamate 5-semialdehyde <=> (S)-1-Pyrroline-5-carboxylate + H2O (R03314). Non-enzymatic.
Step 4: (S)-1-Pyrroline-5-carboxylate <=> L-Proline. L-Proline + NADP+ <=> (S)-1-Pyrroline-5-carboxylate + NADPH + H+ (R01251, EC 1.5.1.2). Catalysed by pyrroline-5-carboxylate reductase: NL30_12060.

## Proline degradation, proline => glutamate (module M00970, complete in this genome)
Step 1: L-Proline => (S)-1-Pyrroline-5-carboxylate. L-Proline + Quinone <=> (S)-1-Pyrroline-5-carboxylate + Hydroquinone (R01253, EC 1.5.5.2). Catalysed by RHH-type transcriptional regulator, proline utilization regulon repressor / proline dehydrogenase / delta 1-pyrroline-5-carboxylate dehydrogenase: putA (NL30_18955).
Step 2: (S)-1-Pyrroline-5-carboxylate <=> L-Glutamate 5-semialdehyde. L-Glutamate 5-semialdehyde <=> (S)-1-Pyrroline-5-carboxylate + H2O (R03314). Non-enzymatic.
Step 3: L-Glutamate 5-semialdehyde => L-Glutamate. L-Glutamate 5-semialdehyde + NADP+ + H2O <=> L-Glutamate + NADPH + H+ (R13148, EC 1.2.1.88). Catalysed by RHH-type transcriptional regulator, proline utilization regulon repressor / proline dehydrogenase / delta 1-pyrroline-5-carboxylate dehydrogenase: putA.

## GABA biosynthesis, prokaryotes, putrescine => GABA (module M00136, partly present)
Step 1: Putrescine => gamma-L-Glutamylputrescine. Reaction R07414. No gene is listed for this step.
Step 2: gamma-L-Glutamylputrescine => gamma-Glutamyl-gamma-aminobutyraldehyde. gamma-L-Glutamylputrescine + H2O + Oxygen <=> gamma-Glutamyl-gamma-aminobutyraldehyde + Ammonia + Hydrogen peroxide (R07415, EC 1.4.3.-). Catalysed by gamma-glutamylputrescine oxidase: NL30_28090, NL30_33895, NL30_01785, NL30_16280, NL30_20775, NL30_00205.
Step 3: gamma-Glutamyl-gamma-aminobutyraldehyde => 4-(L-gamma-Glutamylamino)butanoate. gamma-Glutamyl-gamma-aminobutyraldehyde + NAD+ + H2O <=> 4-(L-gamma-Glutamylamino)butanoate + NADH + H+ (R07417, EC 1.2.1.99). Catalysed by 4-(gamma-glutamylamino)butanal dehydrogenase: NL30_28030, NL30_33910, NL30_35860. Alternatively: gamma-Glutamyl-gamma-aminobutyraldehyde + NADP+ + H2O <=> 4-(L-gamma-Glutamylamino)butanoate + NADPH + H+ (R07418, EC 1.2.1.99). Catalysed by 4-(gamma-glutamylamino)butanal dehydrogenase: NL30_28030, NL30_33910, NL30_35860.
Step 4: 4-(L-gamma-Glutamylamino)butanoate => 4-Aminobutanoate. Reaction R07419. No gene is listed for this step.

## Further reactions
* N4-Acetylaminobutanal => 4-Acetamidobutanoate. N4-Acetylaminobutanal + NAD+ + H2O <=> 4-Acetamidobutanoate + NADH + H+ (R05050, EC 1.2.1.3). Catalysed by aldehyde dehydrogenase (NAD+): NL30_31885, NL30_34255, NL30_30345, NL30_14055, NL30_32385, NL30_23590, NL30_33230, NL30_34185.
* (S)-1-Pyrroline-5-carboxylate <=> L-Proline. L-Proline + NAD+ <=> (S)-1-Pyrroline-5-carboxylate + NADH + H+ (R01248, EC 1.5.1.2). Catalysed by pyrroline-5-carboxylate reductase: NL30_12060.
* L-Ornithine => Putrescine. L-Ornithine <=> Putrescine + CO2 (R00670, EC 4.1.1.17). Catalysed by ornithine decarboxylase: NL30_07145.
* 4-Guanidinobutanamide => 4-Guanidinobutanoate. 4-Guanidinobutanamide + H2O <=> 4-Guanidinobutanoate + Ammonia (R03180, EC 3.5.1.4). Catalysed by amidase: NL30_18495, NL30_23060, NL30_05540, NL30_02900, NL30_26385, NL30_33905, NL30_22645.
* 4-Guanidinobutanoate <=> 4-Aminobutanoate. 4-Guanidinobutanoate + H2O <=> 4-Aminobutanoate + Urea (R01990, EC 3.5.3.7). Catalysed by guanidinobutyrase: NL30_23860, NL30_00145.
* Agmatine => N-Carbamoylputrescine. Agmatine + H2O <=> N-Carbamoylputrescine + Ammonia (R01416, EC 3.5.3.12). Catalysed by agmatine deiminase: NL30_15035, NL30_15050.
* N-Carbamoylputrescine => Putrescine. N-Carbamoylputrescine + H2O <=> Putrescine + CO2 + Ammonia (R01152, EC 3.5.1.53). Catalysed by N-carbamoylputrescine amidase: NL30_15045.
* 4-Aminobutyraldehyde => 4-Aminobutanoate. 4-Aminobutyraldehyde + NADP+ + H2O <=> 4-Aminobutanoate + NADPH + H+ (R01986, EC 1.2.1.3). Catalysed by aldehyde dehydrogenase (NAD+): NL30_31885, NL30_34255, NL30_30345, NL30_14055, NL30_32385, NL30_23590, NL30_33230, NL30_34185.
* 4-Aminobutyraldehyde => 4-Aminobutanoate. 4-Aminobutyraldehyde + NAD+ + H2O <=> 4-Aminobutanoate + NADH + H+ (R02549, EC 1.2.1.19, 1.2.1.3). Catalysed by aldehyde dehydrogenase (NAD+): NL30_31885, NL30_34255, NL30_30345, NL30_14055, NL30_32385, NL30_23590, NL30_33230, NL30_34185; aminobutyraldehyde dehydrogenase: NL30_36220.
* Putrescine => N-Acetylputrescine. Acetyl-CoA + Putrescine <=> CoA + N-Acetylputrescine (R01154, EC 2.3.1.57). Catalysed by diamine N-acetyltransferase: NL30_28955.
* Putrescine => 4-Aminobutyraldehyde. Putrescine + Pyruvate <=> 4-Aminobutyraldehyde + L-Alanine (R08714, EC 2.6.1.113). Catalysed by putrescine---pyruvate transaminase: NL30_28055, NL30_02415, NL30_25720, NL30_36215.
* Creatinine <=> Creatine. Creatinine + H2O <=> Creatine (R01884, EC 3.5.2.10). Catalysed by creatinine amidohydrolase: NL30_37440.
* Creatinine => N-Methylhydantoin. Creatinine + H2O <=> N-Methylhydantoin + Ammonia (R02922, EC 3.5.4.21). Catalysed by cytosine/creatinine deaminase: NL30_05315, NL30_01775, NL30_16270.
* L-Glutamate 5-semialdehyde => L-Glutamate. L-Glutamate 5-semialdehyde + NAD+ + H2O <=> L-Glutamate + NADH + H+ (R00245, EC 1.2.1.88). Catalysed by RHH-type transcriptional regulator, proline utilization regulon repressor / proline dehydrogenase / delta 1-pyrroline-5-carboxylate dehydrogenase: putA.
* (S)-1-Pyrroline-5-carboxylate => L-Glutamate. (S)-1-Pyrroline-5-carboxylate + NAD+ + 2 H2O <=> L-Glutamate + NADH + H+ (R00707, EC 1.2.1.88). Catalysed by RHH-type transcriptional regulator, proline utilization regulon repressor / proline dehydrogenase / delta 1-pyrroline-5-carboxylate dehydrogenase: putA.
* L-1-Pyrroline-3-hydroxy-5-carboxylate => Hydroxyproline. Hydroxyproline + NAD+ <=> L-1-Pyrroline-3-hydroxy-5-carboxylate + NADH + H+ (R03291, EC 1.5.1.2). Catalysed by pyrroline-5-carboxylate reductase: NL30_12060.
* L-1-Pyrroline-3-hydroxy-5-carboxylate => Hydroxyproline. Hydroxyproline + NADP+ <=> L-1-Pyrroline-3-hydroxy-5-carboxylate + NADPH + H+ (R03293, EC 1.5.1.2). Catalysed by pyrroline-5-carboxylate reductase: NL30_12060.
* L-4-Hydroxyglutamate semialdehyde => L-erythro-4-Hydroxyglutamate. L-erythro-4-Hydroxyglutamate + NADH + H+ <=> L-4-Hydroxyglutamate semialdehyde + NAD+ + H2O (R05051, EC 1.2.1.88). Catalysed by RHH-type transcriptional regulator, proline utilization regulon repressor / proline dehydrogenase / delta 1-pyrroline-5-carboxylate dehydrogenase: putA.
* L-erythro-4-Hydroxyglutamate => (4R)-4-Hydroxy-2-oxoglutarate. D-Aspartate + (4R)-4-Hydroxy-2-oxoglutarate <=> Oxaloacetate + L-erythro-4-Hydroxyglutamate (R05053, EC 2.6.1.21). Catalysed by D-alanine transaminase: NL30_27550.
* L-1-Pyrroline-3-hydroxy-5-carboxylate => L-erythro-4-Hydroxyglutamate. L-1-Pyrroline-3-hydroxy-5-carboxylate + NAD+ + 2 H2O <=> L-erythro-4-Hydroxyglutamate + NADH + H+ (R04444, EC 1.2.1.88). Catalysed by RHH-type transcriptional regulator, proline utilization regulon repressor / proline dehydrogenase / delta 1-pyrroline-5-carboxylate dehydrogenase: putA.
* L-1-Pyrroline-3-hydroxy-5-carboxylate => L-erythro-4-Hydroxyglutamate. L-1-Pyrroline-3-hydroxy-5-carboxylate + NADP+ + 2 H2O <=> L-erythro-4-Hydroxyglutamate + NADPH + H+ (R04445, EC 1.2.1.88). Catalysed by RHH-type transcriptional regulator, proline utilization regulon repressor / proline dehydrogenase / delta 1-pyrroline-5-carboxylate dehydrogenase: putA.
* L-Proline <=> D-Proline (R01255, EC 5.1.1.4). Catalysed by proline racemase: NL30_05160.
* 1-Pyrroline-2-carboxylate => L-Proline. L-Proline + NAD+ <=> 1-Pyrroline-2-carboxylate + NADH + H+ (R01246, EC 1.5.1.1). Catalysed by 1-piperideine-2-carboxylate/1-pyrroline-2-carboxylate reductase [NAD(P)H]: NL30_05175.
* 1-Pyrroline-2-carboxylate => L-Proline. L-Proline + NADP+ <=> 1-Pyrroline-2-carboxylate + NADPH + H+ (R01249, EC 1.5.1.1). Catalysed by 1-piperideine-2-carboxylate/1-pyrroline-2-carboxylate reductase [NAD(P)H]: NL30_05175.
* L-Ornithine <=> L-Proline. L-Ornithine <=> L-Proline + Ammonia (R00671, EC 4.3.1.12). Catalysed by ornithine cyclodeaminase: NL30_22780.
* Peptide => L-Proline. Peptide + H2O <=> L-Proline + Peptide (R00135, EC 3.4.11.5). Catalysed by proline iminopeptidase: NL30_00635, NL30_06400.

## Compounds on the reference map, across all species
Peptide; S-Adenosyl-L-methionine; Pyruvate; L-Glutamate; Glyoxylate; L-Arginine; L-Ornithine; Urea; Putrescine; L-Proline; Agmatine; Sarcosine; p-Coumaroyl-CoA; Creatine; Spermidine; 4-Aminobutanoate; Feruloyl-CoA; 5-Aminopentanoate; N-Carbamoylputrescine; L-Aspartate 4-semialdehyde; Nitric oxide; 4-Aminobutyraldehyde; Guanidinoacetate; Spermine; D-Proline; Creatinine; Homocarnosine; 1,3-Diaminopropane; 4-Guanidinobutanoate; N-Carbamoylsarcosine; 5-Amino-2-oxopentanoic acid; S-Adenosylmethioninamine; Hydroxyproline; L-Glutamate 5-semialdehyde; N-Acetyl-L-glutamate 5-semialdehyde; Nopaline; Phosphocreatine; N-Methylhydantoin; 4-Guanidinobutanal; N-Acetylputrescine; 4-Acetamidobutanoate; 4-Guanidinobutanamide; Phosphoguanidinoacetate; L-Glutamyl 5-phosphate; N2-Succinyl-L-arginine; Norspermidine; N2-Succinyl-L-ornithine; 1-Pyrroline-2-carboxylate; 5-Guanidino-2-oxopentanoate; (S)-1-Pyrroline-5-carboxylate; Octopine; L-1-Pyrroline-3-hydroxy-5-carboxylate; trans-3-Hydroxy-L-proline; N-Succinyl-L-glutamate; N-Succinyl-L-glutamate 5-semialdehyde; N(omega)-Hydroxyarginine; N4-Acetylaminobutanal; L-4-Hydroxyglutamate semialdehyde; L-Arginine phosphate; (4R)-4-Hydroxy-2-oxoglutarate; L-erythro-4-Hydroxyglutamate; Feruloylputrescine; gamma-L-Glutamylputrescine; gamma-Glutamyl-gamma-aminobutyraldehyde; 4-(L-gamma-Glutamylamino)butanoate; Carboxyspermidine; Carboxynorspermidine; p-Coumaroylputrescine; cis-3-Hydroxy-L-proline; N1-(3-Aminopropyl)agmatine; N1-[(S)-3-amino-3-carboxypropyl]agmatine

## Modules complete in this genome
* Polyamine biosynthesis, arginine => agmatine => putrescine => spermidine (M00133)
* Proline biosynthesis, glutamate => proline (M00015)
* Arginine succinyltransferase pathway, arginine => glutamate (M00879)
* Proline degradation, proline => glutamate (M00970)

## Related pathways
* Citrate cycle (TCA cycle); Arginine biosynthesis; Alanine, aspartate and glutamate metabolism; Glycine, serine and threonine metabolism; Cysteine and methionine metabolism; Lysine degradation; beta-Alanine metabolism; D-Amino acid metabolism; Glutathione metabolism; Glyoxylate and dicarboxylate metabolism; Butanoate metabolism; Pantothenate and CoA biosynthesis
